Hdac4
Organism: Mus musculus (translated from human by orthology)
Modification: phosphorylation
Evidence: text mining, prediction, high-throughput screens or automatic expansion of pathway diagrams; not curated as such by hand; the effect may be indirect
Protein name: Histone deacetylase 4

Proteins and sites reported downstream:
1. Fos: Thr325 [Sparser; PMID 22658415]